A KEGG organism pathway
Organism: Corynebacterium uterequi (Prokaryotes > Bacteria > Actinomycetota > Corynebacterium)
Genes are placed on KEGG's reference pathway by orthology. The organism may not use every step.

[Reactions]
* L-Glutamate => gamma-L-Glutamyl-L-cysteine. ATP + L-Glutamate + L-Cysteine <=> ADP + Orthophosphate + gamma-L-Glutamyl-L-cysteine (R00894, EC 6.3.2.2). Catalysed by glutamate---cysteine ligase / carboxylate-amine ligase: CUTER_09670.
* Cys-Gly => Glycine + L-Cysteine. Cys-Gly + H2O <=> L-Cysteine + Glycine (R00899, EC 3.4.11.1, 3.4.11.2). Catalysed by leucyl aminopeptidase: pepA (CUTER_07565); aminopeptidase N: pepN2 (CUTER_06930), CUTER_08465.
* R-S-Cysteinylglycine => S-Substituted L-cysteine + Glycine. R-S-Cysteinylglycine + H2O <=> S-Substituted L-cysteine + Glycine (R04951, EC 3.4.11.1, 3.4.11.2). Catalysed by leucyl aminopeptidase: pepA; aminopeptidase N: pepN2, CUTER_08465.
* NADP+ => NADPH. Isocitrate + NADP+ <=> 2-Oxoglutarate + CO2 + NADPH + H+ (R00267, EC 1.1.1.42). Catalysed by isocitrate dehydrogenase: icd (CUTER_02305).
* NADP+ => NADPH. 6-Phospho-D-gluconate + NADP+ <=> D-Ribulose 5-phosphate + CO2 + NADPH + H+ (R01528, EC 1.1.1.44). Catalysed by 6-phosphogluconate dehydrogenase: gnd (CUTER_05315).
* NADP+ => NADPH. beta-D-Glucose 6-phosphate + NADP+ <=> D-Glucono-1,5-lactone 6-phosphate + NADPH + H+ (R02736, EC 1.1.1.363, 1.1.1.49). Catalysed by glucose-6-phosphate 1-dehydrogenase: zwf (CUTER_05810).
* Putrescine => Spermidine. S-Adenosylmethioninamine + Putrescine <=> 5'-Methylthioadenosine + Spermidine (R01920, EC 2.5.1.16). Catalysed by spermidine synthase: speE (CUTER_08575).
* Cadaverine => Aminopropylcadaverine. S-Adenosylmethioninamine + Cadaverine <=> 5'-Methylthioadenosine + Aminopropylcadaverine (R08359, EC 2.5.1.16). Catalysed by spermidine synthase: speE.

The pathway described above: Glutathione metabolism - Corynebacterium uterequi
KEGG pathway cut00480
Class: Metabolism > Metabolism of other amino acids
